# Lipid metabolism > lipid A synthesis > LpxC UDP-3-O-acyl N-acetylglucosamine deacetylase

Organism: Arabidopsis thaliana
Source: MapMan bin assignment (Mercator4 X4, Ensembl Plants 39)

Genes assigned to this bin (4):
- LpxC4 (UDP-3-O-acyl N-acetylglycosamine deacetylase family protein)
- LpxC3 (UDP-3-O-acyl N-acetylglycosamine deacetylase family protein)
- LpxC1 (UDP-3-O-acyl N-acetylglycosamine deacetylase family protein)
- LpxC5 (UDP-3-O-acyl N-acetylglycosamine deacetylase family protein)

Identifier: 5.6.2
Parent bin: Lipid metabolism > lipid A synthesis
